# RNA processing > RNA 5'-end capping > CBP80-CBP20 mRNA Cap-Binding complex (CBC)

Organism: Phyllostachys edulis
Source: MapMan bin assignment (PLAZA 5.0)

RNA processing > RNA 5'-end capping > CBP80-CBP20 mRNA Cap-Binding complex (CBC) > component CBP80 (5):
- PH02Gene39350
- PH02Gene28709
- PH02Gene39349
- PH02Gene10735
- PH02Gene46690

RNA processing > RNA 5'-end capping > CBP80-CBP20 mRNA Cap-Binding complex (CBC) > component CBP20 (2):
- PH02Gene25618
- PH02Gene43047

Identifier: 16.1.3
Parent bin: RNA processing > RNA 5'-end capping
Child terms with annotated genes: RNA processing > RNA 5'-end capping > CBP80-CBP20 mRNA Cap-Binding complex (CBC) > component CBP80 (5); RNA processing > RNA 5'-end capping > CBP80-CBP20 mRNA Cap-Binding complex (CBC) > component CBP20 (2)
